One subsystem of EMBL GEMs Devosia epidermidihirudinis E84, a genome-scale metabolic model of Devosia epidermidihirudinis E84: 10 reactions and 4 genes.
The model file names no subsystems; reactions are grouped by the subsystem or pathway that their identifiers have in BiGG, VMH, KEGG or MetaCyc, so a group may be only a fragment of its pathway.

reaction | equation | compartment | EC | gene rule | PMID
Arginase | L-Arginine + H2O → Urea + L Ornithine | cytosol | 3.5.3.1 | WP_046140233.1 | -
Ornithine carbamoyltransferase | Carbamoyl phosphate + L Ornithine ⇌ L-Citrulline + H+ + Phosphate | cytosol | 2.1.3.3 | WP_046139001.1 | -
Ornithine transacetylase | N2-Acetyl-L-ornithine + L-Glutamate ⇌ N-Acetyl-L-glutamate + L Ornithine | cytosol | 2.3.1.35 | - | -
Dihydroxy acid dehydratase  2 3 dihydroxy 3 methylpentanoate | (R)-2,3-Dihydroxy-3-methylpentanoate → H2O + R 2 Oxo 3 methylpentanoate | cytosol | - | WP_046139155.1 | -
Isoleucine dehydrogenase | H2O + L-Isoleucine + NAD+ ⇌ H+ + NADH + Ammonium + R 2 Oxo 3 methylpentanoate | cytosol | 1.4.1.20, 1.4.1.9 | - | -
Histidinol phosphate transaminase | L-Glutamate + 3-(Imidazol-4-yl)-2-oxopropyl phosphate → 2-Oxoglutarate + H+ + L-Histidinol phosphate | cytosol | 2.6.1.9 | WP_046140795.1 | -
L methionine R oxide reductase  trdrd | Reduced thioredoxin + L methionine R oxide → H2O + L-Methionine + Oxidized thioredoxin | cytosol | - | - | -
L methionine S oxide reductase  trdrd | Reduced thioredoxin + L Methionine S oxide → H2O + L-Methionine + Oxidized thioredoxin | cytosol | 1.8.4.13, 1.8.4.14 | - | -
PSP D | H2O + D-O-Phosphoserine → Phosphate + D-Serine | cytosol | 3.1.3.3 | - | -
5 deoxyribos 5 ylhomocysteinase | H2O + S-Ribosyl-L-homocysteine → L-Homocysteine + D-Ribose | cytosol | 4.4.1.21 | - | -

Subsystem: Amino acids and related molecules